Organism: Kribbella flavida DSM 17836. Proteins placed by automatic annotation (unreviewed entries).

Other members. Genes: Kfla_7016 (D2Q3Y2)

Pathway: glycosylphosphatidylinositol-anchor biosynthesis (glycolipid biosynthesis) in Kribbella flavida DSM 17836.
